Organism: Fusarium culmorum. Proteins placed by automatic annotation (unreviewed entries).

Sub-pathway: betaine aldehyde from choline (monooxygenase route)
Step 1 of 1: choline monooxygenase (EC 1.14.15.7). Genes: FCULG_00005307 (A0A2T4GT11), FCULG_00005879 (A0A2T4GTN8), FCULG_00005319 (A0A2T4GW03)
  choline + 2 reduced [2Fe-2S]-[ferredoxin] + O2 + 2 H(+) = betaine aldehyde hydrate + 2 oxidized [2Fe-2S]-[ferredoxin] + H2O [RHEA:17769]

Pathway: betaine biosynthesis via choline pathway (amine and polyamine biosynthesis) in Fusarium culmorum.
